Organism: Lentzea fradiae. Proteins placed by automatic annotation (unreviewed entries).

Sub-pathway: (S)-tetrahydrodipicolinate from L-aspartate
Step 1 of 4: aspartate kinase (EC 2.7.2.4). Genes: SAMN05216553_118135 (A0A1G8AV63)
  L-aspartate + ATP = 4-phospho-L-aspartate + ADP [RHEA:23776]
Step 2 of 4: aspartate-semialdehyde dehydrogenase (EC 1.2.1.11). Genes: asd (SAMN05216553_118134, A0A1G8AV39)
  L-aspartate 4-semialdehyde + phosphate + NADP(+) = 4-phospho-L-aspartate + NADPH + H(+) [RHEA:24284]
Step 3 of 4: 4-hydroxy-tetrahydrodipicolinate synthase (EC 4.3.3.7). Genes: dapA (SAMN05216553_107136, A0A1G7TCX7), dapA (SAMN05216553_11476, A0A1G7YPY0)
  L-aspartate 4-semialdehyde + pyruvate = (2S,4S)-4-hydroxy-2,3,4,5-tetrahydrodipicolinate + H2O + H(+) [RHEA:34171]
Step 4 of 4: 4-hydroxy-tetrahydrodipicolinate reductase (EC 1.17.1.8). Genes: dapB (SAMN05216553_107153, A0A1G7TBV7)
  (S)-2,3,4,5-tetrahydrodipicolinate + NAD(+) + H2O = (2S,4S)-4-hydroxy-2,3,4,5-tetrahydrodipicolinate + NADH + H(+) [RHEA:35323]
  (S)-2,3,4,5-tetrahydrodipicolinate + NADP(+) + H2O = (2S,4S)-4-hydroxy-2,3,4,5-tetrahydrodipicolinate + NADPH + H(+) [RHEA:35331]

Sub-pathway: LL-2,6-diaminopimelate from (S)-tetrahydrodipicolinate (succinylase route)
Step 1 of 3: 2,3,4,5-tetrahydropyridine-2,6-dicarboxylate N-succinyltransferase (EC 2.3.1.117). Genes: dapD (SAMN05216553_111115, A0A1G7WX83)
  (S)-2,3,4,5-tetrahydrodipicolinate + succinyl-CoA + H2O = (S)-2-succinylamino-6-oxoheptanedioate + CoA [RHEA:17325]

Sub-pathway: DL-2,6-diaminopimelate from LL-2,6-diaminopimelate
Step 1 of 1: diaminopimelate epimerase (EC 5.1.1.7). Genes: dapF (SAMN05216553_116114, A0A1G7ZVL4)
  (2S,6S)-2,6-diaminopimelate = meso-2,6-diaminopimelate [RHEA:15393]

Sub-pathway: L-lysine from DL-2,6-diaminopimelate
Step 1 of 1: diaminopimelate decarboxylase (EC 4.1.1.20). Genes: lysA (SAMN05216553_104438, A0A1G7QGS8)
  meso-2,6-diaminopimelate + H(+) = L-lysine + CO2 [RHEA:15101]

Pathway: L-lysine biosynthesis via DAP pathway (amino-acid biosynthesis) in Lentzea fradiae.
